# Chlorocyclohexane and chlorobenzene degradation - Escherichia coli BL21(DE3)
KEGG pathway ebl00361
Organism: Escherichia coli BL21(DE3) (Prokaryotes > Bacteria > Enterobacteria > Escherichia)
Genes are placed on KEGG's reference pathway by orthology. The organism may not use every step.
Class: Metabolism > Xenobiotics biodegradation and metabolism

Reactions:
2,5-Dichloro-carboxymethylenebut-2-en-4-olide => 2,5-Dichloro-4-oxohex-2-enedioate. 2,5-Dichloro-carboxymethylenebut-2-en-4-olide + H2O <=> 2,5-Dichloro-4-oxohex-2-enedioate (R06835, EC 3.1.1.45). Catalysed by carboxymethylenebutenolidase: yghXY (ECD_02875), ysgA (ECD_03717).
cis-2-Chloro-4-carboxymethylenebut-2-en-1,4-olide => 2-Chloromaleylacetate. cis-2-Chloro-4-carboxymethylenebut-2-en-1,4-olide + H2O <=> 2-Chloromaleylacetate (R05511, EC 3.1.1.45). Catalysed by carboxymethylenebutenolidase: yghXY, ysgA.
trans-4-Carboxymethylenebut-2-en-4-olide => 2-Maleylacetate. trans-4-Carboxymethylenebut-2-en-4-olide + H2O <=> 2-Maleylacetate (R06838, EC 3.1.1.45). Catalysed by carboxymethylenebutenolidase: yghXY, ysgA.
cis-4-Carboxymethylenebut-2-en-4-olide => 2-Maleylacetate. cis-4-Carboxymethylenebut-2-en-4-olide + H2O <=> 2-Maleylacetate (R03893, EC 3.1.1.45). Catalysed by carboxymethylenebutenolidase: yghXY, ysgA.
Protoanemonin => cis-Acetylacrylate. Protoanemonin + H2O <=> cis-Acetylacrylate (R05510, EC 3.1.1.45). Catalysed by carboxymethylenebutenolidase: yghXY, ysgA.
2,3,5-Trichlorodienelactone => 2,3,5-Trichloromaleylacetate. 2,3,5-Trichlorodienelactone + H2O <=> 2,3,5-Trichloromaleylacetate (R09136, EC 3.1.1.45). Catalysed by carboxymethylenebutenolidase: yghXY, ysgA.
